Selenocysteinyl-tRNA(Sec) biosynthesis in Peptoclostridium acidaminophilum DSM 3953

Class: Aminoacyl-tRNA biosynthesis. Proteins placed by automatic annotation (unreviewed entries).

Sub-pathway: L-seryl-tRNA(Sec) from L-serine and tRNA(Sec)
Step 1 of 1: serine--tRNA ligase (EC 6.1.1.11). Genes: serS1 (EAL2_c00280, W8TGT0)
  tRNA(Ser) + L-serine + ATP = L-seryl-tRNA(Ser) + AMP + diphosphate + H(+) [RHEA:12292]
  tRNA(Sec) + L-serine + ATP = L-seryl-tRNA(Sec) + AMP + diphosphate + H(+) [RHEA:42580]

Sub-pathway: selenocysteinyl-tRNA(Sec) from L-seryl-tRNA(Sec) (bacterial route)
Step 1 of 1: L-seryl-tRNA(Sec) selenium transferase (EC 2.9.1.1). Genes: selA (EAL2_c11820, W8TF72)
  L-seryl-tRNA(Sec) + selenophosphate + H(+) = L-selenocysteinyl-tRNA(Sec) + phosphate [RHEA:22728]
